Organism: Prasinoderma coloniale
Source: MapMan bin assignment (PLAZA 5.0)

Genes assigned to this bin (1):
- PRCOL_00000765

MapMan bin: Chromatin organisation > nucleosome remodeling > CHD chromatin remodeling activities > CHD1-type chromatin remodeling factor (CHR5)
Identifier: 12.4.7.1
Parent bin: Chromatin organisation > nucleosome remodeling > CHD chromatin remodeling activities
